One subsystem of EMBL GEMs Bartonella schoenbuchensis R1, a genome-scale metabolic model of Bartonella schoenbuchensis R1: 5 reactions and 2 genes.
The model file names no subsystems; reactions are grouped by the subsystem or pathway that their identifiers have in BiGG, VMH, KEGG or MetaCyc, so a group may be only a fragment of its pathway.

1. Folate reductase, EC 1.5.1.3
   NADPH + Folate → 7,8-Dihydrofolate + NADP+  (cytosol)
   Genes: WP_078689917.1

2. Formimidoyltransferase cyclodeaminase reversible, EC 4.3.1.4
   2 H+ + 5forthf c → 5,10-Methenyltetrahydrofolate + Ammonium  (cytosol)

3. Methenyltetrahydrofolate cyclohydrolase, EC 3.5.4.9
   H2O + 5,10-Methenyltetrahydrofolate ⇌ 10-Formyltetrahydrofolate + H+  (cytosol)
   Genes: WP_078689441.1

4. Methylenetetrahydrofolate dehydrogenase (NADP), EC 1.5.1.5
   5,10-Methylenetetrahydrofolate + NADP+ ⇌ 5,10-Methenyltetrahydrofolate + NADPH  (cytosol)
   Genes: WP_078689441.1

5. Formimidoyltransferase cyclodeaminase, EC 4.3.1.4
   L-Glutamate + 5forthf c ⇌ H+ + 5,6,7,8-Tetrahydrofolate + N-Formimidoyl-L-glutamate  (cytosol)

Subsystem: Folate Metabolism